Oxidoreductases: acting on the CH-OH group of donors (EC 1.1) in the metabolic network seed_Seed243230_1 of Deinococcus radiodurans (strain ATCC 13939 / DSM 20539 / JCM 16871 / CCUG 27074 / LMG 4051 / NBRC 15346 / NCIMB 9279 / VKM B-1422 / R1)

- Glycolate:oxygen 2-oxidoreductase (rxn00333): glycolate + O2 => glyoxylate + H2O2 [cytoplasm]. Genes: peg.1214 or peg.1913. EC 1.1.3.15
- 6-phospho-D-gluconate:NADP+ 2-oxidoreductase (decarboxylating) (rxn01115): NADP(+) + 6-phospho-D-gluconate => NADPH + CO2 + D-ribulose 5-phosphate [cytoplasm]. Genes: peg.1777. EC 1.1.1.44
- (S)-3-hydroxyacyl-CoA:NAD+ oxidoreductase (rxn04750): 3-oxoadipyl-CoA + NADH + H(+) <=> (3S)-3-hydroxyadipyl-CoA + NAD(+) [cytoplasm]. Genes: peg.1251 or peg.1669 or peg.2656 or peg.2957. EC 1.1.1.35
- (1R,2S)-1-hydroxybutane-1,2,4-tricarboxylate:NAD+ oxidoreductase (decarboxylating) (rxn03324): NADH + 2-oxaloglutaric acid <=> NAD(+) + 2 H(+) + (2R,3S)-homoisocitrate [cytoplasm]. Genes: peg.1856. EC 1.1.1.286, 1.1.1.87
- L-homoserine:NADP+ oxidoreductase (rxn01302): NADP(+) + L-homoserine <=> NADPH + H(+) + L-aspartate 4-semialdehyde [cytoplasm]. Genes: peg.1461. EC 1.1.1.3
- L-Homoserine:NAD+ oxidoreductase (rxn01301): NADH + H(+) + L-aspartate 4-semialdehyde <=> NAD(+) + L-homoserine [cytoplasm]. Genes: peg.1461. EC 1.1.1.3
- 3-Isopropylmalate:NAD+ oxidoreductase (rxn03062): NADH + (2S)-2-isopropyl-3-oxosuccinate + H(+) <=> NAD(+) + (2R,3S)-3-isopropylmalate [cytoplasm]. Genes: peg.1967. EC 1.1.1.85
- (R)-2,3-Dihydroxy-3-methylbutanoate:NADP+ oxidoreductase (isomerizing) (rxn03068): NADP(+) + (2R)-2,3-dihydroxy-3-methylbutanoate <=> NADPH + 3-hydroxy-3-methyl-2-oxobutanoate + H(+) [cytoplasm]. Genes: peg.1701. EC 1.1.1.86
- R01652 (rxn01208): (2S)-2-isopropyl-3-oxosuccinate + H(+) => CO2 + 4-methyl-2-oxopentanoate [cytoplasm]. EC 1.1.1.85
- (1R,2S)-1-hydroxybutane-1,2,4-tricarboxylate:NAD+ oxidoreductase (decarboxylating) (rxn01420): 2-oxaloglutaric acid => CO2 + 2 H(+) + 2-oxoadipate [cytoplasm]. Genes: peg.1856. EC 1.1.1.286, 1.1.1.87
- 3-Phospho-D-glycerate:NAD+ 2-oxidoreductase (rxn01101): NADH + H(+) + 3-phosphooxypyruvate <=> NAD(+) + (2R)-3-phosphoglycerate [cytoplasm]. Genes: peg.1474 or peg.1883. EC 1.1.1.95
- L-threonine:NAD+ oxidoreductase (rxn01068): (2S)-2-amino-3-oxobutanoate + NADH + H(+) <=> NAD(+) + L-threonine [cytoplasm]. Genes: peg.1844. EC 1.1.1.103
- Shikimate:NADP+ 3-oxidoreductase (rxn01740): NADP(+) + shikimate <=> NADPH + H(+) + 3-dehydroshikimate [cytoplasm]. Genes: peg.1356 or peg.262. EC 1.1.1.25
- oxalosuccinate carboxy-lyase (2-oxoglutarate-forming) (rxn00199): (S)-oxalosuccinate + H(+) => 2-oxoglutarate + CO2 [cytoplasm]. Genes: peg.1722. EC 1.1.1.42
- R07406 (rxn05116): (2S)-2-amino-3-oxo-4-(phosphonatooxy)butanoate(3-) + 2 H(+) => 3-amino-2-oxopropyl phosphate + CO2 [cytoplasm]. EC 1.1.1.262
- 4-methyl-3-oxo-hexanoyl-ACP:NADP+ oxidoreductase (rxn05360): 4-methyl-3-hydroxy-hexanoyl-ACP + NADP(+) <=> 4-methyl-3-oxo-hexanoyl-ACP + NADPH [cytoplasm]. Genes: peg.1005 or peg.1649 or peg.2125. EC 1.1.1.0
- 6-methyl-3-oxo-octanoyl-ACP:NADP+ oxidoreductase (rxn05364): 6-methyl-3-hydroxy-octanoyl-ACP + NADP(+) <=> 6-methyl-3-oxo-octanoyl-ACP + NADPH [cytoplasm]. Genes: peg.1005 or peg.1649 or peg.2125. EC 1.1.1.0
- 8-methyl-3-oxo-decanoyl-ACP:NADP+ oxidoreductase (rxn05368): 8-methyl-3-hydroxy-decanoyl-ACP + NADP(+) <=> 8-methyl-3-oxo-decanoyl-ACP + NADPH [cytoplasm]. Genes: peg.1005 or peg.1649 or peg.2125. EC 1.1.1.0
- 10-methyl-3-oxo-dodecanoyl-ACP:NADP+ oxidoreductase (rxn05372): NADP(+) + 10-methyl-3-hydroxy-dodecanoyl-ACP <=> NADPH + 10-methyl-3-oxo-dodecanoyl-ACP [cytoplasm]. Genes: peg.1005 or peg.1649 or peg.2125. EC 1.1.1.0
- 12-methyl-3-oxo-tetra-decanoyl-ACP:NADP+ oxidoreductase (rxn05376): NADP(+) + 12-methyl-3-hydroxy-tetra-decanoyl-ACP <=> NADPH + 12-methyl-3-oxo-tetra-decanoyl-ACP [cytoplasm]. Genes: peg.1005 or peg.1649 or peg.2125. EC 1.1.1.0
- 14-methyl-3-oxo-hexa-decanoyl-ACP:NADP+ oxidoreductase (rxn05380): NADP(+) + 14-methyl-3-hydroxy-hexa-decanoyl-ACP <=> NADPH + 14-methyl-3-oxo-hexa-decanoyl-ACP [cytoplasm]. Genes: peg.1005 or peg.1649 or peg.2125. EC 1.1.1.0
- 5-methyl-3-oxo-hexanoyl-ACP:NADP+ oxidoreductase (rxn05385): 5-methyl-3-hydroxy-hexanoyl-ACP + NADP(+) <=> 5-methyl-3-oxo-hexanoyl-ACP + NADPH [cytoplasm]. Genes: peg.1005 or peg.1649 or peg.2125. EC 1.1.1.0
- 7-methyl-3-oxo-octanoyl-ACP:NADP+ oxidoreductase (rxn05389): 7-methyl-3-hydroxy-octanoyl-ACP + NADP(+) <=> 7-methyl-3-oxo-octanoyl-ACP + NADPH [cytoplasm]. Genes: peg.1005 or peg.1649 or peg.2125. EC 1.1.1.0
- 9-methyl-3-oxo-decanoyl-ACP:NADP+ oxidoreductase (rxn05393): 9-methyl-3-hydroxy-decanoyl-ACP + NADP(+) <=> 9-methyl-3-oxo-decanoyl-ACP + NADPH [cytoplasm]. Genes: peg.1005 or peg.1649 or peg.2125. EC 1.1.1.0
- 11-methyl-3-oxo-dodecanoyl-ACP:NADP+ oxidoreductase (rxn05397): NADP(+) + 11-methyl-3-hydroxy-dodecanoyl-ACP <=> NADPH + 11-methyl-3-oxo-dodecanoyl-ACP [cytoplasm]. Genes: peg.1005 or peg.1649 or peg.2125. EC 1.1.1.0
- 13-methyl-3-oxo-tetra-decanoyl-ACP:NADP+ oxidoreductase (rxn05401): NADP(+) + 13-methyl-3-hydroxy-tetra-decanoyl-ACP <=> NADPH + 13-methyl-3-oxo-tetra-decanoyl-ACP [cytoplasm]. Genes: peg.1005 or peg.1649 or peg.2125. EC 1.1.1.0
- 15-methyl-3-oxo-hexa-decanoyl-ACP:NADP+ oxidoreductase (rxn05405): NADP(+) + 15-methyl-3-hydroxy-hexa-decanoyl-ACP <=> NADPH + 15-methyl-3-oxo-hexa-decanoyl-ACP [cytoplasm]. Genes: peg.1005 or peg.1649 or peg.2125. EC 1.1.1.0
- 4-methyl-3-oxo-pentanoyl-ACP:NADP+ oxidoreductase (rxn05410): 4-methyl-3-hydroxy-pentanoyl-ACP + NADP(+) <=> 4-methyl-3-oxo-pentanoyl-ACP + NADPH [cytoplasm]. Genes: peg.1005 or peg.1649 or peg.2125. EC 1.1.1.0
- 6-methyl-3-oxo-heptanoyl-ACP:NADP+ oxidoreductase (rxn05414): 6-methyl-3-hydroxy-heptanoyl-ACP + NADP(+) <=> 6-methyl-3-oxo-heptanoyl-ACP + NADPH [cytoplasm]. Genes: peg.1005 or peg.1649 or peg.2125. EC 1.1.1.0
- 8-methyl-3-oxo-nonanoyl-ACP:NADP+ oxidoreductase (rxn05418): 8-methyl-3-hydroxy-nonanoyl-ACP + NADP(+) <=> 8-methyl-3-oxo-nonanoyl-ACP + NADPH [cytoplasm]. Genes: peg.1005 or peg.1649 or peg.2125. EC 1.1.1.0
- 10-methyl-3-oxo-undecanoyl-ACP:NADP+ oxidoreductase (rxn05422): NADP(+) + 10-methyl-3-hydroxy-undecanoyl-ACP <=> NADPH + 10-methyl-3-oxo-undecanoyl-ACP [cytoplasm]. Genes: peg.1005 or peg.1649 or peg.2125. EC 1.1.1.0
- 12-methyl-3-oxo-tridecanoyl-ACP:NADP+ oxidoreductase (rxn05426): NADP(+) + 12-methyl-3-hydroxy-tridecanoyl-ACP <=> NADPH + 12-methyl-3-oxo-tridecanoyl-ACP [cytoplasm]. Genes: peg.1005 or peg.1649 or peg.2125. EC 1.1.1.0
- 14-methyl-3-oxo-pentadecanoyl-ACP:NADP+ oxidoreductase (rxn05430): NADP(+) + 14-methyl-3-hydroxy-pentadecanoyl-ACP <=> NADPH + 14-methyl-3-oxo-pentadecanoyl-ACP [cytoplasm]. Genes: peg.1005 or peg.1649 or peg.2125. EC 1.1.1.0
- 3-Hydroxyoctodecanoyl-ACP:NADP+ oxidoreductase (rxn05461): 3-Hydroxyoctodecanoyl-ACP + NADP(+) <=> 3-Oxooctodecanoyl-ACP + NADPH [cytoplasm]. Genes: peg.1005 or peg.1649 or peg.2125. EC 1.1.1.0
- 3-Hydroxy-2-methylpropanoate:NAD+ oxidoreductase (rxn01480): NADH + H(+) + 2-methyl-3-oxopropanoate <=> 3-hydroxy-2-methylpropanoate + NAD(+) [cytoplasm]. Genes: peg.1251 or peg.1669 or peg.2656 or peg.2957. EC 1.1.1.31
- dTDP-6-deoxy-L-mannose:NADP+ 4-oxidoreductase (rxn02003): dTDP-4-dehydro-beta-L-rhamnose + NADPH + H(+) <=> dTDP-beta-L-rhamnose + NADP(+) [cytoplasm]. EC 1.1.1.133
- L-histidinal:NAD+ oxidoreductase (rxn00863): L-histidine + NADH + 2 H(+) <=> NAD(+) + L-histidinal + H2O [cytoplasm]. Genes: peg.2322. EC 1.1.1.23
- L-Histidinol:NAD+ oxidoreductase (rxn02159): L-histidinol + NAD(+) <=> NADH + H(+) + L-histidinal [cytoplasm]. Genes: peg.2322. EC 1.1.1.23
- acyl-CoA dehydrogenase (decanoyl-CoA) (rxn10012): NADH + (2E)-decenoyl-CoA + H(+) => decanoyl-CoA + NAD(+) [cytoplasm]. Genes: peg.1726 or peg.1501 or peg.1438. EC 1.1.1, 1.3.99.3
- 1-Deoxy-D-xylulose-5-phosphate isomeroreductase (rxn03958): NADP(+) + 2-C-methyl-D-erythritol 4-phosphate <=> NADPH + H(+) + 1-deoxy-D-xylulose 5-phosphate [cytoplasm]. Genes: peg.1690. EC 1.1.1.267
- 2,3-Dihydroxy-3-methylbutanoate:NADP+ oxidoreductase (isomerizing) (rxn02186): (2S)-2-acetolactate + NADPH + H(+) <=> NADP(+) + (2R)-2,3-dihydroxy-3-methylbutanoate [cytoplasm]. Genes: peg.1701. EC 1.1.1.86
- (S)-hydroxyhexanoyl-CoA:NAD+ oxidoreductase (rxn03249): 3-oxohexanoyl-CoA + NADH + H(+) <=> (3S)-hydroxyhexanoyl-CoA + NAD(+) [cytoplasm]. Genes: peg.1251 or peg.1669 or peg.2656 or peg.2957. EC 1.1.1.35
- (S)-3-hydroxydodecanoyl-CoA:NAD+ oxidoreductase (rxn03242): NADH + 3-oxododecanoyl-CoA + H(+) <=> (3S)-3-hydroxydodecanoyl-CoA + NAD(+) [cytoplasm]. Genes: peg.1251 or peg.1669 or peg.2656 or peg.2957. EC 1.1.1.35, 1.1.1.211
- (S)-3-Hydroxytetradecanoyl-CoA:NAD+ oxidoreductase (rxn06777): 3-oxotetradecanoyl-CoA + NADH + H(+) <=> (3S)-hydroxytetradecanoyl-CoA + NAD(+) [cytoplasm]. Genes: peg.1251 or peg.1669 or peg.2656 or peg.2957. EC 1.1.1.35, 1.1.1.211
- (2S,3S)-3-hydroxy-2-methylbutanoyl-CoA:NAD+ oxidoreductase (rxn02933): 2-methyl-3-oxobutanoyl-CoA + NADH + H(+) <=> (2S,3S)-3-hydroxy-2-methylbutanoyl-CoA + NAD(+) [cytoplasm]. Genes: peg.1251 or peg.1669 or peg.2656 or peg.2957. EC 1.1.1.35, 1.1.1.178
- IMP:NAD+ oxidoreductase (rxn00834): IMP + NAD(+) + H2O <=> XMP + NADH + H(+) [cytoplasm]. Genes: peg.2060. EC 1.1.1.205
- (R)-2,3-Dihydroxy-3-methylpentanoate:NADP+ oxidoreductase (isomerizing) (rxn03435): (R)-3-hydroxy-3-methyl-2-oxopentanoate + NADPH + H(+) <=> (2R,3R)-2,3-dihydroxy-3-methylpentanoate + NADP(+) [cytoplasm]. Genes: peg.1701. EC 1.1.1.86
- 2-Acetolactate methylmutase (rxn02187): (2S)-2-acetolactate <=> 3-hydroxy-3-methyl-2-oxobutanoate [cytoplasm]. Genes: peg.1701. EC 1.1.1.86, 5.4.99.3
- (S)-3-Hydroxybutanoyl-CoA:NAD+ oxidoreductase (rxn01451): acetoacetyl-CoA + NADH + H(+) <=> (3S)-3-hydroxybutanoyl-CoA + NAD(+) [cytoplasm]. Genes: peg.1251 or peg.1669 or peg.2656 or peg.2957. EC 1.1.1.35
- beta-D-Glucose-6-phosphate:NADP+ 1-oxoreductase (rxn01975): 6-phospho-D-glucono-1,5-lactone + NADPH + H(+) <=> beta-D-glucose 6-phosphate + NADP(+) [cytoplasm]. Genes: peg.1778. EC 1.1.1.49
- Isocitrate:NADP+ oxidoreductase (rxn01387): (S)-oxalosuccinate + NADPH + H(+) <=> NADP(+) + isocitrate(3-) [cytoplasm]. Genes: peg.1722. EC 1.1.1.42
- (S)-3-Hydroxybutanoyl-CoA:NADP+ oxidoreductase (rxn01452): acetoacetyl-CoA + NADPH + H(+) <=> (3S)-3-hydroxybutanoyl-CoA + NADP(+) [cytoplasm]. Genes: peg.1251 or peg.2957. EC 1.1.1.157
- (S)-2-Aceto-2-hydroxybutanoate:NADP+ oxidoreductase (isomerizing) (rxn03436): (R)-3-hydroxy-3-methyl-2-oxopentanoate <=> (S)-2-ethyl-2-hydroxy-3-oxobutanoate [cytoplasm]. Genes: peg.1701. EC 1.1.1.86, 5.4.99.3
- (S)-3-Hydroxyhexadecanoyl-CoA:NAD+ oxidoreductase (rxn03239): 3-oxohexadecanoyl-CoA + NADH + H(+) <=> (3S)-hydroxyhexadecanoyl-CoA + NAD(+) [cytoplasm]. Genes: peg.1251 or peg.1669 or peg.2656 or peg.2957. EC 1.1.1.35, 1.1.1.211
- sn-Glycerol-3-phosphate:(acceptor) 2-oxidoreductase (rxn00616): FADH2 + 2 H(+) + dihydroxyacetone phosphate <=> FAD + sn-glycerol 3-phosphate [cytoplasm]. Genes: peg.1202. EC 1.1.5.3
- (S)-malate:NAD+ oxidoreductase (decarboxylating) (rxn00159): (S)-malate + NAD(+) => NADH + CO2 + pyruvate [cytoplasm]. Genes: peg.2761 or peg.3089. EC 1.1.1.38
- (S)-malate:NAD+ oxidoreductase (rxn00248): NADH + H(+) + oxaloacetate <=> (S)-malate + NAD(+) [cytoplasm]. Genes: peg.507. EC 1.1.1.37
- (S)-hydroxyoctanoyl-CoA:NAD+ oxidoreductase (rxn03246): 3-oxooctanoyl-CoA + NADH + H(+) <=> (3S)-hydroxyoctanoyl-CoA + NAD(+) [cytoplasm]. Genes: peg.1251 or peg.1669 or peg.2656 or peg.2957. EC 1.1.1.35
- 5-carboxymethyl-2-hydroxymuconic-semialdehyde:NAD+ oxidoreductase (rxn03055): NADH + 5-oxopent-3-ene-1,2,5-tricarboxylic acid <=> 5-Carboxymethyl-2-hydroxymuconic semialdehyde + NAD(+) + H(+) + H2O [cytoplasm]. Genes: peg.3033. EC 1.1.1.312, 1.2.1.60
- (S)-hydroxydecanoyl-CoA:NAD+ oxidoreductase (rxn03244): 3-oxodecanoyl-CoA + NADH + H(+) <=> (3S)-hydroxydecanoyl-CoA + NAD(+) [cytoplasm]. Genes: peg.1251 or peg.1669 or peg.2656 or peg.2957. EC 1.1.1.35, 1.1.1.211
- D-glucose-6-phosphate:NADP+ 1-oxidoreductase (rxn00604): 6-phospho-D-glucono-1,5-lactone + NADPH + H(+) <=> D-glucose 6-phosphate + NADP(+) [cytoplasm]. Genes: peg.1778. EC 1.1.1.49
- 5-amino-6-(5-phosphoribitylamino)uracil:NADP+ 1'-oxidoreductase (rxn02474): 5-Amino-6--5-phosphoribitylaminouracil + NADP(+) <=> 5-Amino-6--5-phosphoribosylaminouracil + NADPH + H(+) [cytoplasm]. Genes: peg.336. EC 1.1.1.193
- sn-Glycerol-3-phosphate:NAD+ 2-oxidoreductase (rxn00611): NADH + H(+) + dihydroxyacetone phosphate <=> NAD(+) + sn-glycerol 3-phosphate [cytoplasm]. Genes: peg.2799. EC 1.1.1.94, 1.1.1.8
- sn-glycerol 3-phosphate:ubiquinone-8 oxidoreductase (rxn08556): ubiquinone-8 + sn-glycerol 3-phosphate => ubiquinol-8 + dihydroxyacetone phosphate [cytoplasm]. Genes: peg.1202. EC 1.1.5.3
- glycerol-3-phosphate dehydrogenase (menaquinone-8) (rxn08557): menaquinone-8 + sn-glycerol 3-phosphate => menaquinol-8 + dihydroxyacetone phosphate [cytoplasm]. Genes: peg.1202. EC 1.1.99.5
- R03758 (rxn02666): (2S)-2-amino-3-oxobutanoate + H(+) => aminoacetone + CO2 [cytoplasm]. EC 1.1.1.381
- (R)-Pantoate:NADP+ 2-oxidoreductase (rxn01790): NADP(+) + (R)-pantoate <=> NADPH + H(+) + 2-dehydropantoate [cytoplasm]. Genes: peg.1701. EC 1.1.1.169, 1.1.1.86
- sn-Glycerol-3-phosphate:NADP+ 2-oxidoreductase (rxn00612): NADP(+) + sn-glycerol 3-phosphate <=> NADPH + H(+) + dihydroxyacetone phosphate [cytoplasm]. Genes: peg.2799. EC 1.1.1.94
- anaerobic glycerol-3-phosphate dehydrogenase (rxn08558): sn-glycerol 3-phosphate + 2-demethylmenaquinone-8 => 2-demethylmenaquinol-8 + dihydroxyacetone phosphate [cytoplasm]. Genes: peg.1202. EC 1.1.5.3
